Other glycan degradation - Escherichia coli BL21(DE3)
KEGG pathway ebe00511
Organism: Escherichia coli BL21(DE3) (Prokaryotes > Bacteria > Enterobacteria > Escherichia)
Projected from a reference pathway through KEGG orthologs, so not all of it need apply to this organism.
Class: Metabolism > Glycan biosynthesis and metabolism

## Genes
  lacZ (B21_00302): beta-galactosidase monomer, subunit of beta-galactosidase [K01190; EC 3.2.1.23]
  ebgA (B21_02895): ebgA [K12111; EC 3.2.1.23]
  ebgC (B21_02896): ebgC [K12112]
